Amino acid metabolism > aspartate group amino acid biosynthesis > aspartate-derived amino acids > homoserine kinase
Manihot esculenta, MapMan bin assignment (MapMan store resource 540)

Identifier: 4.2.2.5
Parent bin: Amino acid metabolism > aspartate group amino acid biosynthesis > aspartate-derived amino acids

Genes assigned to this bin (1):
- LOC110621944 (homoserine kinase)
